Glycolysis in Glaesserella parasuis

Class: Carbohydrate degradation. Proteins placed by automatic annotation (unreviewed entries).

Sub-pathway: D-glyceraldehyde 3-phosphate and glycerone phosphate from D-glucose
Step 4 of 4: fructose-bisphosphate aldolase (EC 4.1.2.13). Genes: Q3I0L8
  beta-D-fructose 1,6-bisphosphate = D-glyceraldehyde 3-phosphate + dihydroxyacetone phosphate [RHEA:14729]
